Ligand: BMP7
Organism: Pan troglodytes

Receptors in cell-cell communication lists:
1. ACVR1: listed by ConnectomeDB2025; inferred from the human pair; PMID 11282024, 8006002, 9748228, 32897189, 33827919
2. ACVR2A: listed by ConnectomeDB2025; inferred from the human pair; PMID 12667445, 19735544, 7790373, 9748228
3. ACVR2B: listed by ConnectomeDB2025; inferred from the human pair; PMID 19735544, 9748228
4. BMPR1A: listed by ConnectomeDB2025; inferred from the human pair; PMID 8006002, 8605097
5. BMPR1B: listed by ConnectomeDB2025; inferred from the human pair; PMID 19735544, 8006002, 8605097
6. BMPR2: listed by ConnectomeDB2025; inferred from the human pair; PMID 35643319, 7791754
7. ENG: listed by ConnectomeDB2025; inferred from the human pair; PMID 9872992
8. HJV: listed by ConnectomeDB2025; inferred from the human pair; PMID 23029472
9. RGMA: listed by ConnectomeDB2025; inferred from the human pair; PMID 23029472
10. RGMB: listed by ConnectomeDB2025; inferred from the human pair; PMID 23029472